Organism: Prunus yedoensis var. nudiflora. Proteins placed by automatic annotation (unreviewed entries).

Other members. Genes: Pyn_11183 (A0A314XHM1), Pyn_17106 (A0A315A1N9)

Pathway: lanosterol biosynthesis (terpene metabolism) in Prunus yedoensis var. nudiflora.
